Aminoacyl-tRNA biosynthesis - Peromyscus maniculatus bairdii (prairie deer mouse)
KEGG pathway pmav00970
Organism: Peromyscus maniculatus bairdii (prairie deer mouse) (Eukaryotes > Animals > Mammals > Rodents)
Projected from a reference pathway through KEGG orthologs, so not all of it need apply to this organism.
Only part of this genome's gene assignments is listed here.
Class: Genetic Information Processing > Translation

Reactions:
L-Tyrosine => L-Tyrosyl-tRNA(Tyr). ATP + L-Tyrosine + tRNA(Tyr) <=> AMP + Diphosphate + L-Tyrosyl-tRNA(Tyr) (R02918, EC 6.1.1.1). Catalysed by tyrosyl-tRNA synthetase: Yars1 (102907815), Yars2 (102913354).
L-Arginine => L-Arginyl-tRNA(Arg). ATP + L-Arginine + tRNA(Arg) <=> AMP + Diphosphate + L-Arginyl-tRNA(Arg) (R03646, EC 6.1.1.19). Catalysed by arginyl-tRNA synthetase: Rars2 (102911363), Rars1 (102919438).
L-Asparagine => L-Asparaginyl-tRNA(Asn). ATP + L-Asparagine + tRNA(Asn) <=> AMP + Diphosphate + L-Asparaginyl-tRNA(Asn) (R03648, EC 6.1.1.22). Catalysed by asparaginyl-tRNA synthetase: Nars2 (102905269), Nars1 (102928737).
L-Asparaginyl-tRNA(Asn) => L-Aspartyl-tRNA(Asn). L-Asparaginyl-tRNA(Asn) + L-Glutamate + Orthophosphate + ADP <=> L-Aspartyl-tRNA(Asn) + L-Glutamine + ATP + H2O (R04212, EC 6.3.5.6). Catalysed by aspartyl-tRNA(Asn)/glutamyl-tRNA(Gln) amidotransferase subunit B: Gatb (102923725).
L-Cysteine => L-Cysteinyl-tRNA(Cys). ATP + L-Cysteine + tRNA(Cys) <=> AMP + Diphosphate + L-Cysteinyl-tRNA(Cys) (R03650, EC 6.1.1.16). Catalysed by cysteinyl-tRNA synthetase: Cars1 (102907111), Cars2 (102923708).
L-Glutamine => Glutaminyl-tRNA. ATP + L-Glutamine + tRNA(Gln) <=> AMP + Diphosphate + Glutaminyl-tRNA (R03652, EC 6.1.1.18). Catalysed by glutaminyl-tRNA synthetase: Qars1 (102917327).
Glutaminyl-tRNA => L-Glutamyl-tRNA(Gln). Glutaminyl-tRNA + L-Glutamate + Orthophosphate + ADP <=> L-Glutamyl-tRNA(Gln) + L-Glutamine + ATP + H2O (R03905, EC 6.3.5.7). Catalysed by aspartyl-tRNA(Asn)/glutamyl-tRNA(Gln) amidotransferase subunit B: Gatb.
Glycine => Glycyl-tRNA(Gly). ATP + Glycine + tRNA(Gly) <=> AMP + Diphosphate + Glycyl-tRNA(Gly) (R03654, EC 6.1.1.14). Catalysed by glycyl-tRNA synthetase: Gars1 (102904883).
L-Histidine => L-Histidyl-tRNA(His). ATP + L-Histidine + tRNA(His) <=> AMP + Diphosphate + L-Histidyl-tRNA(His) (R03655, EC 6.1.1.21). Catalysed by histidyl-tRNA synthetase: Hars2 (102915048), Hars1 (102915361).
L-Isoleucine => L-Isoleucyl-tRNA(Ile). ATP + L-Isoleucine + tRNA(Ile) <=> AMP + Diphosphate + L-Isoleucyl-tRNA(Ile) (R03656, EC 6.1.1.5). Catalysed by isoleucyl-tRNA synthetase: Iars1 (102917695), Iars2 (102925126).
L-Leucine => L-Leucyl-tRNA. ATP + L-Leucine + tRNA(Leu) <=> AMP + Diphosphate + L-Leucyl-tRNA (R03657, EC 6.1.1.4). Catalysed by leucyl-tRNA synthetase: Lars1 (102903795), Lars2 (102926760).
L-Lysine => L-Lysyl-tRNA. ATP + L-Lysine + tRNA(Lys) <=> AMP + Diphosphate + L-Lysyl-tRNA (R03658, EC 6.1.1.6). Catalysed by lysyl-tRNA synthetase, class II: Kars1 (102922838).
L-Methionyl-tRNA + 10-Formyltetrahydrofolate <=> Tetrahydrofolate + N-Formylmethionyl-tRNA (R03940, EC 2.1.2.9). Catalysed by methionyl-tRNA formyltransferase: Mtfmt (102902902).
L-Phenylalanine => L-Phenylalanyl-tRNA(Phe). ATP + L-Phenylalanine + tRNA(Phe) <=> AMP + Diphosphate + L-Phenylalanyl-tRNA(Phe) (R03660, EC 6.1.1.20). Catalysed by phenylalanyl-tRNA synthetase alpha chain: Farsa (102903690), Fars2 (102915519); phenylalanyl-tRNA synthetase beta chain: Farsb (102920162).
L-Proline => L-Prolyl-tRNA(Pro). ATP + L-Proline + tRNA(Pro) <=> AMP + Diphosphate + L-Prolyl-tRNA(Pro) (R03661, EC 6.1.1.15). Catalysed by prolyl-tRNA synthetase: Pars2 (102904427); bifunctional glutamyl/prolyl-tRNA synthetase: Eprs1 (102911866).
L-Serine => L-Seryl-tRNA(Ser). ATP + L-Serine + tRNA(Ser) <=> AMP + Diphosphate + L-Seryl-tRNA(Ser) (R03662, EC 6.1.1.11). Catalysed by seryl-tRNA synthetase: Sars2 (102924244), Sars1 (102925068).
L-Threonine => L-Threonyl-tRNA(Thr). ATP + L-Threonine + tRNA(Thr) <=> AMP + Diphosphate + L-Threonyl-tRNA(Thr) (R03663, EC 6.1.1.3). Catalysed by threonyl-tRNA synthetase: Tars1 (102904011), Tars3 (102924524), Tars2 (102925595).
L-Tryptophan => L-Tryptophanyl-tRNA(Trp). ATP + L-Tryptophan + tRNA(Trp) <=> AMP + Diphosphate + L-Tryptophanyl-tRNA(Trp) (R03664, EC 6.1.1.2). Catalysed by tryptophanyl-tRNA synthetase: Wars1 (102905099), Wars2 (102916853).
L-Valine => L-Valyl-tRNA(Val). ATP + L-Valine + tRNA(Val) <=> AMP + Diphosphate + L-Valyl-tRNA(Val) (R03665, EC 6.1.1.9). Catalysed by valyl-tRNA synthetase: Vars1 (102914614), Vars2 (102928210).
L-Aspartate => L-Aspartyl-tRNA(Asp). tRNA(Asp) + L-Aspartate + ATP <=> L-Aspartyl-tRNA(Asp) + Diphosphate + AMP (R05577, EC 6.1.1.12). Catalysed by aspartyl-tRNA synthetase: Dars2 (102915990); aspartyl-tRNA synthetase: Dars1 (102917905).
L-Glutamate => L-Glutamyl-tRNA(Glu). tRNA(Glu) + L-Glutamate + ATP <=> L-Glutamyl-tRNA(Glu) + Diphosphate + AMP (R05578, EC 6.1.1.17). Catalysed by glutamyl-tRNA synthetase: Ears2 (102928134); bifunctional glutamyl/prolyl-tRNA synthetase: Eprs1.
L-Serine => L-Seryl-tRNA(Sec). ATP + L-Serine + tRNA(Sec) <=> AMP + Diphosphate + L-Seryl-tRNA(Sec) (R08218, EC 6.1.1.11). Catalysed by seryl-tRNA synthetase: Sars2, Sars1.
L-Seryl-tRNA(Sec) => O-Phosphoseryl-tRNA(Sec). L-Seryl-tRNA(Sec) + ATP <=> O-Phosphoseryl-tRNA(Sec) + ADP (R08223, EC 2.7.1.164). Catalysed by O-phosphoseryl-tRNA(Sec) kinase: Pstk (102911568).
O-Phosphoseryl-tRNA(Sec) => L-Selenocysteinyl-tRNA(Sec). O-Phosphoseryl-tRNA(Sec) + Selenophosphoric acid + H2O <=> L-Selenocysteinyl-tRNA(Sec) + 2 Orthophosphate (R08224, EC 2.9.1.2). Catalysed by O-phospho-L-seryl-tRNASec:L-selenocysteinyl-tRNA synthase: Sepsecs (102926701).

Other genes on the map:
trnN (39105343): tRNA Asn [K14220]
trnD (39105352): tRNA Asp [K14221]
trnC (39105345): tRNA Cys [K14222]
trnQ (39105354): tRNA Gln [K14223]
trnH (39105347): tRNA His [K14226]
trnW (39105362): tRNA Trp [K14235]
trnY (39105365): tRNA Tyr [K14236]
